Pathway: Thiamine metabolism - Candidatus Velamenicoccus archaeovorus
KEGG pathway vai00730
Organism: Candidatus Velamenicoccus archaeovorus (Prokaryotes > Bacteria > Omnitrophota > Velamenicoccus)
Projected from a reference pathway through KEGG orthologs, so not all of it need apply to this organism.
Only part of this genome's gene assignments is listed here.
Class: Metabolism > Metabolism of cofactors and vitamins

Thiamine biosynthesis, archaea, AIR (+ NAD+) => TMP/TPP (module M00896, partly present):
1) Glycine + NAD+ => ADP-5-ethyl-4-methylthiazole-2-carboxylate. NAD+ + Glycine + Hydrogen sulfide <=> Nicotinamide + ADP-5-ethyl-4-methylthiazole-2-carboxylate + 3 H2O (R12026, EC 2.4.2.59). Catalysed by sulfide-dependent adenosine diphosphate thiazole synthase: BU251_06310, BU251_06360.
2) ADP-5-ethyl-4-methylthiazole-2-carboxylate => 2-(2-Carboxy-4-methylthiazol-5-yl)ethyl phosphate. Reaction R10711.
3) New starting compound: Aminoimidazole ribotide => 4-Amino-2-methyl-5-(phosphooxymethyl)pyrimidine. Aminoimidazole ribotide + S-Adenosyl-L-methionine <=> 4-Amino-2-methyl-5-(phosphooxymethyl)pyrimidine + 5'-Deoxyadenosine + L-Methionine + Formate + CO (R03472, EC 4.1.99.17). Catalysed by phosphomethylpyrimidine synthase: BU251_03760.
4) 4-Amino-2-methyl-5-(phosphooxymethyl)pyrimidine => 4-Amino-5-hydroxymethyl-2-methylpyrimidine diphosphate. Reaction R04509.
5) 4-Amino-5-hydroxymethyl-2-methylpyrimidine diphosphate + 2-(2-Carboxy-4-methylthiazol-5-yl)ethyl phosphate => Thiamin monophosphate. 4-Amino-5-hydroxymethyl-2-methylpyrimidine diphosphate + 2-(2-Carboxy-4-methylthiazol-5-yl)ethyl phosphate <=> Thiamin monophosphate + Diphosphate + CO2 (R10712, EC 2.5.1.3). Catalysed by thiamine-phosphate pyrophosphorylase: BU251_03765.
6) Thiamin monophosphate => Thiamin diphosphate. ATP + Thiamin monophosphate <=> ADP + Thiamin diphosphate (R00617, EC 2.7.4.16). Catalysed by thiamine-monophosphate kinase: BU251_06095.

Further reactions:
* L-Tyrosine => Iminoglycine. L-Tyrosine + S-Adenosyl-L-methionine + Reduced acceptor <=> Iminoglycine + 4-Cresol + 5'-Deoxyadenosine + L-Methionine + Acceptor (R10246, EC 4.1.99.19). Catalysed by 2-iminoacetate synthase: BU251_02030.
* 4-Amino-5-hydroxymethyl-2-methylpyrimidine diphosphate + 4-Methyl-5-(2-phosphooxyethyl)thiazole => Thiamin monophosphate. 4-Amino-5-hydroxymethyl-2-methylpyrimidine diphosphate + 4-Methyl-5-(2-phosphooxyethyl)thiazole <=> Diphosphate + Thiamin monophosphate (R03223, EC 2.5.1.3). Catalysed by thiamine-phosphate pyrophosphorylase: BU251_03765.
* Thiamin diphosphate => Thiamin triphosphate. Thiamin diphosphate + ADP <=> Thiamin triphosphate + AMP (R11319, EC 2.7.4.3). Catalysed by adenylate kinase: BU251_03190.
* D-Glyceraldehyde 3-phosphate + Pyruvate => 1-Deoxy-D-xylulose 5-phosphate. Pyruvate + D-Glyceraldehyde 3-phosphate <=> 1-Deoxy-D-xylulose 5-phosphate + CO2 (R05636, EC 2.2.1.7). Catalysed by 1-deoxy-D-xylulose-5-phosphate synthase: BU251_09385.
* [Enzyme]-cysteine + L-Cysteine => [Enzyme]-S-sulfanylcysteine. [Enzyme]-cysteine + L-Cysteine <=> [Enzyme]-S-sulfanylcysteine + L-Alanine (R07460, EC 2.8.1.7). Catalysed by cysteine desulfurase: BU251_00355.
